# Ascorbate and aldarate metabolism - Kosakonia sacchari
KEGG pathway ksa00053
Organism: Kosakonia sacchari (Prokaryotes > Bacteria > Enterobacteria > Kosakonia)
Genes are placed on KEGG's reference pathway by orthology. The organism may not use every step.
Class: Metabolism > Carbohydrate metabolism

## UDP-GlcA/GalA biosynthesis, UDP-Glc => UDP-GlcA => UDP-GalA (module M00999, complete in this genome)
1. UDP-glucose => UDP-glucuronate. UDP-glucose + H2O + 2 NAD+ <=> UDP-glucuronate + 2 NADH + 2 H+ (R00286, EC 1.1.1.22). Catalysed by UDPglucose 6-dehydrogenase: C813_00045.
2. UDP-glucuronate <=> UDP-D-galacturonate (R01385, EC 5.1.3.6). Catalysed by UDP-glucuronate 4-epimerase: C813_00050.

## Further reactions
  L-Gulonate <=> L-Gulono-1,4-lactone. L-Gulono-1,4-lactone + H2O <=> L-Gulonate (R02933, EC 3.1.1.17). Catalysed by gluconolactonase: C813_16035.
  L-Ribulose 5-phosphate <=> D-Xylulose 5-phosphate (R05850, EC 5.1.3.4). Catalysed by L-ribulose-5-phosphate 4-epimerase: C813_11440.
  D-Glucuronolactone <=> D-Glucarate. D-Glucuronolactone + NAD+ + 2 H2O <=> D-Glucarate + NADH + H+ (R02957, EC 1.2.1.3). Catalysed by aldehyde dehydrogenase (NAD+): C813_03930.
  D-Glucarate <=> 5-Dehydro-4-deoxy-D-glucarate. D-Glucarate <=> 5-Dehydro-4-deoxy-D-glucarate + H2O (R02752, EC 4.2.1.40). Catalysed by glucarate dehydratase: C813_10595.
  2,5-Dioxopentanoate <=> 2-Oxoglutarate. 2,5-Dioxopentanoate + NADP+ + H2O <=> 2-Oxoglutarate + NADPH + H+ (R00264, EC 1.2.1.3). Catalysed by aldehyde dehydrogenase (NAD+): C813_03930.
  5-Dehydro-4-deoxy-D-glucarate <=> 2-Hydroxy-3-oxopropanoate + Pyruvate. 5-Dehydro-4-deoxy-D-glucarate <=> Pyruvate + 2-Hydroxy-3-oxopropanoate (R02754, EC 4.1.2.20). Catalysed by 2-dehydro-3-deoxyglucarate aldolase: C813_18445.
  2-Hydroxy-3-oxopropanoate + Pyruvate <=> 2-Dehydro-3-deoxy-D-glucarate (R03277, EC 4.1.2.20). Catalysed by 2-dehydro-3-deoxyglucarate aldolase: C813_18445.
  D-Glucarate <=> 2-Dehydro-3-deoxy-D-glucarate. D-Glucarate <=> 2-Dehydro-3-deoxy-D-glucarate + H2O (R08056, EC 4.2.1.40). Catalysed by glucarate dehydratase: C813_10595.
  D-Galactarate <=> 5-Dehydro-4-deoxy-D-glucarate. D-Galactarate <=> 5-Dehydro-4-deoxy-D-glucarate + H2O (R05608, EC 4.2.1.42). Catalysed by galactarate dehydratase: C813_18435; L-talarate/galactarate dehydratase: C813_03310.

## Modules complete in this genome
  UDP-GlcA/GalA biosynthesis, UDP-Glc => UDP-GlcA => UDP-GalA (M00999)
